Pathway: Riboflavin metabolism - Salimicrobium sp. PL1-032A
KEGG pathway sapl00740
Organism: Salimicrobium sp. PL1-032A (Prokaryotes > Bacteria > Bacilli > Salimicrobium)
Projected from a reference pathway through KEGG orthologs, so not all of it need apply to this organism.
Only part of this genome's gene assignments is listed here.
Class: Metabolism > Metabolism of cofactors and vitamins

Reactions
  5-Amino-6-(1-D-ribitylamino)uracil + L-3,4-Dihydroxybutan-2-one 4-phosphate => 6,7-Dimethyl-8-(D-ribityl)lumazine. 5-Amino-6-(1-D-ribitylamino)uracil + L-3,4-Dihydroxybutan-2-one 4-phosphate <=> 6,7-Dimethyl-8-(D-ribityl)lumazine + 2 H2O + Orthophosphate (R04457, EC 2.5.1.78). Catalysed by 6,7-dimethyl-8-ribityllumazine synthase: ribE (U0355_02825).
  6,7-Dimethyl-8-(D-ribityl)lumazine => Riboflavin. 2 6,7-Dimethyl-8-(D-ribityl)lumazine <=> Riboflavin + 5-Amino-6-(1-D-ribitylamino)uracil (R00066, EC 2.5.1.9). Catalysed by riboflavin synthase: ribE (U0355_02815).
  Prenol => Dimethylallyl phosphate. Prenol + ATP <=> Dimethylallyl phosphate + ADP (R12897, EC 2.7.1.-). Catalysed by hydroxyethylthiazole kinase: thiM (U0355_09425).
